Organism: Jannaschia pohangensis. Proteins placed by automatic annotation (unreviewed entries).

Sub-pathway: N(2)-acetyl-L-ornithine from L-glutamate
Step 1 of 4: amino-acid N-acetyltransferase (EC 2.3.1.1); glutamate N-acetyltransferase (EC 2.3.1.35). Genes: argJ (SAMN04488095_3299, A0A1I3T6A9)
  L-glutamate + acetyl-CoA = N-acetyl-L-glutamate + CoA + H(+) [RHEA:24292]
  N(2)-acetyl-L-ornithine + L-glutamate = N-acetyl-L-glutamate + L-ornithine [RHEA:15349]
Step 2 of 4: acetylglutamate kinase (EC 2.7.2.8). Genes: argB (SAMN04488095_1577, A0A1I3LMG4)
  N-acetyl-L-glutamate + ATP = N-acetyl-L-glutamyl 5-phosphate + ADP [RHEA:14629]
Step 3 of 4: N-acetyl-gamma-glutamyl-phosphate reductase (EC 1.2.1.38). Genes: argC (SAMN04488095_3199, A0A1I3SMF1)
  N-acetyl-L-glutamate 5-semialdehyde + phosphate + NADP(+) = N-acetyl-L-glutamyl 5-phosphate + NADPH + H(+) [RHEA:21588]
Step 4 of 4: acetylornithine transaminase (EC 2.6.1.11). Genes: argD (SAMN04488095_1695, A0A1I3M1L3)
  N(2)-acetyl-L-ornithine + 2-oxoglutarate = N-acetyl-L-glutamate 5-semialdehyde + L-glutamate [RHEA:18049]

Sub-pathway: carbamoyl phosphate from bicarbonate
Step 1 of 1: carbamoyl-phosphate synthase (glutamine-hydrolyzing) (EC 6.3.5.5). Genes: carA (SAMN04488095_2984, A0A1I3S2N5)
  hydrogencarbonate + L-glutamine + 2 ATP + H2O = carbamoyl phosphate + L-glutamate + 2 ADP + phosphate + 2 H(+) [RHEA:18633]
  L-glutamine + H2O = L-glutamate + NH4(+) [RHEA:15889]
Step 1 of 1: carbamoyl-phosphate synthase (glutamine-hydrolyzing) (EC 6.3.5.5); carbamoyl-phosphate synthase (ammonia) (EC 6.3.4.16). Genes: carB (SAMN04488095_1336, A0A1I3JIK8)
  hydrogencarbonate + L-glutamine + 2 ATP + H2O = carbamoyl phosphate + L-glutamate + 2 ADP + phosphate + 2 H(+) [RHEA:18633]
  hydrogencarbonate + NH4(+) + 2 ATP = carbamoyl phosphate + 2 ADP + phosphate + 2 H(+) [RHEA:18029]

Sub-pathway: L-arginine from L-ornithine and carbamoyl phosphate
Step 2 of 3: argininosuccinate synthase (EC 6.3.4.5). Genes: argG (SAMN04488095_3689, A0A1I3UAC4)
  L-citrulline + L-aspartate + ATP = 2-(N(omega)-L-arginino)succinate + AMP + diphosphate + H(+) [RHEA:10932]
Step 3 of 3: argininosuccinate lyase (EC 4.3.2.1). Genes: argH (SAMN04488095_1716, A0A1I3M351)
  2-(N(omega)-L-arginino)succinate = fumarate + L-arginine [RHEA:24020]

Pathway: L-arginine biosynthesis (amino-acid biosynthesis) in Jannaschia pohangensis.
